Glycolysis in Trichoderma gamsii

Class: Carbohydrate degradation. Proteins placed by automatic annotation (unreviewed entries).

Sub-pathway: D-glyceraldehyde 3-phosphate and glycerone phosphate from D-glucose
Step 1 of 4: hexokinase (EC 2.7.1.1). Genes: TGAM01_v203220 (A0A2P4ZUX4)
  a D-hexose + ATP = a D-hexose 6-phosphate + ADP + H(+) [RHEA:22740]
  D-fructose + ATP = D-fructose 6-phosphate + ADP + H(+) [RHEA:16125]
Step 2 of 4: glucose-6-phosphate isomerase (EC 5.3.1.9); non-specific serine/threonine protein kinase (EC 2.7.11.1). Genes: pgi (TGAM01_v207833, A0A2P4ZG78)
  alpha-D-glucose 6-phosphate = beta-D-fructose 6-phosphate [RHEA:11816]
  L-seryl-[protein] + ATP = O-phospho-L-seryl-[protein] + ADP + H(+) [RHEA:17989]
  L-threonyl-[protein] + ATP = O-phospho-L-threonyl-[protein] + ADP + H(+) [RHEA:46608]
Step 3 of 4: 6-phosphofructokinase (EC 2.7.1.11). Genes: TGAM01_v204858 (A0A0W7W0M9)
  beta-D-fructose 6-phosphate + ATP = beta-D-fructose 1,6-bisphosphate + ADP + H(+) [RHEA:16109]
Step 4 of 4: fructose-bisphosphate aldolase (EC 4.1.2.13). Genes: TGAM01_v203363 (A0A2P4ZTG7), TGAM01_v202482 (A0A2P4ZWG3)
  beta-D-fructose 1,6-bisphosphate = D-glyceraldehyde 3-phosphate + dihydroxyacetone phosphate [RHEA:14729]

Sub-pathway: D-glyceraldehyde 3-phosphate from glycerone phosphate
Step 1 of 1: triose-phosphate isomerase (EC 5.3.1.1). Genes: TGAM01_v201147 (A0A0W7VP94), TGAM01_v207715 (A0A2K0TEJ4)
  D-glyceraldehyde 3-phosphate = dihydroxyacetone phosphate [RHEA:18585]

Sub-pathway: pyruvate from D-glyceraldehyde 3-phosphate
Step 3 of 5: phosphoglycerate mutase (2,3-diphosphoglycerate-dependent) (EC 5.4.2.11); phosphoglycerate mutase (2,3-diphosphoglycerate-independent) (EC 5.4.2.12). Genes: TGAM01_v200849 (A0A0W7VEW1)
  (2R)-2-phosphoglycerate = (2R)-3-phosphoglycerate [RHEA:15901]
Step 4 of 5: phosphopyruvate hydratase (EC 4.2.1.11). Genes: TGAM01_v210090 (A0A2P4Z9T4)
  (2R)-2-phosphoglycerate = phosphoenolpyruvate + H2O [RHEA:10164]
Step 5 of 5: pyruvate kinase (EC 2.7.1.40). Genes: TGAM01_v200350 (A0A2K0TKK7)
  pyruvate + ATP = phosphoenolpyruvate + ADP + H(+) [RHEA:18157]

Not placed at a step:
Other members. Genes: TGAM01_v208702 (A0A2P4ZDT1), TGAM01_v206418 (A0A2P4ZKV8), TGAM01_v205410 (A0A2P4ZNW4), TGAM01_v202528 (A0A2P4ZWN5)
